UDP-alpha-D-glucuronate biosynthesis in Aerococcus sanguinicola

Class: Nucleotide-sugar biosynthesis. Proteins placed by automatic annotation (unreviewed entries).

Sub-pathway: UDP-alpha-D-glucuronate from UDP-alpha-D-glucose
Step 1 of 1: UDP-glucose 6-dehydrogenase (EC 1.1.1.22). Genes: AWM72_02515 (A0A109REN4)
  UDP-alpha-D-glucose + 2 NAD(+) + H2O = UDP-alpha-D-glucuronate + 2 NADH + 3 H(+) [RHEA:23596]
